IMP biosynthesis via de novo pathway in Zygosaccharomyces rouxii

Class: Purine metabolism. Proteins placed by automatic annotation (unreviewed entries).

Sub-pathway: IMP from 5-formamido-1-(5-phospho-D-ribosyl)imidazole-4-carboxamide
Step 1 of 1: IMP cyclohydrolase (EC 3.5.4.10); phosphoribosylaminoimidazolecarboxamide formyltransferase (EC 2.1.2.3). Genes: ZYRO0A09130g (C5DQ70)
  IMP + H2O = 5-formamido-1-(5-phospho-D-ribosyl)imidazole-4-carboxamide [RHEA:18445]
  (6R)-10-formyltetrahydrofolate + 5-amino-1-(5-phospho-beta-D-ribosyl)imidazole-4-carboxamide = 5-formamido-1-(5-phospho-D-ribosyl)imidazole-4-carboxamide + (6S)-5,6,7,8-tetrahydrofolate [RHEA:22192]

Sub-pathway: N(1)-(5-phospho-D-ribosyl)glycinamide from 5-phospho-alpha-D-ribose 1-diphosphate
Step 1 of 2: amidophosphoribosyltransferase (EC 2.4.2.14). Genes: ZYRO0D07128g (C5DVJ1)
  5-phospho-beta-D-ribosylamine + L-glutamate + diphosphate = 5-phospho-alpha-D-ribose 1-diphosphate + L-glutamine + H2O [RHEA:14905]

Sub-pathway: N(2)-formyl-N(1)-(5-phospho-D-ribosyl)glycinamide from N(1)-(5-phospho-D-ribosyl)glycinamide (10-formyl THF route)
Step 1 of 1: phosphoribosylglycinamide formyltransferase 1 (EC 2.1.2.2). Genes: ZYRO0D12056g (C5DW56)
  N(1)-(5-phospho-beta-D-ribosyl)glycinamide + (6R)-10-formyltetrahydrofolate = N(2)-formyl-N(1)-(5-phospho-beta-D-ribosyl)glycinamide + (6S)-5,6,7,8-tetrahydrofolate + H(+) [RHEA:15053]

Sub-pathway: 5-amino-1-(5-phospho-D-ribosyl)imidazole from N(2)-formyl-N(1)-(5-phospho-D-ribosyl)glycinamide
Step 1 of 2: phosphoribosylformylglycinamidine synthase (EC 6.3.5.3). Genes: ZYRO0B07722g (C5DRE1)
  N(2)-formyl-N(1)-(5-phospho-beta-D-ribosyl)glycinamide + L-glutamine + ATP + H2O = 2-formamido-N(1)-(5-O-phospho-beta-D-ribosyl)acetamidine + L-glutamate + ADP + phosphate + H(+) [RHEA:17129]
Step 2 of 2: phosphoribosylformylglycinamidine cyclo-ligase (EC 6.3.3.1); phosphoribosylamine--glycine ligase (EC 6.3.4.13). Genes: ZYRO0E09306g (C5E4W6)
  2-formamido-N(1)-(5-O-phospho-beta-D-ribosyl)acetamidine + ATP = 5-amino-1-(5-phospho-beta-D-ribosyl)imidazole + ADP + phosphate + H(+) [RHEA:23032]
  5-phospho-beta-D-ribosylamine + glycine + ATP = N(1)-(5-phospho-beta-D-ribosyl)glycinamide + ADP + phosphate + H(+) [RHEA:17453]

Sub-pathway: 5-amino-1-(5-phospho-D-ribosyl)imidazole-4-carboxylate from 5-amino-1-(5-phospho-D-ribosyl)imidazole (carboxylase route)
Step 1 of 1: phosphoribosylaminoimidazole carboxylase (EC 4.1.1.21). Genes: ZYRO0G04400g (C5DZH2), ade2 (ZYGR_0Z01780, Q9UVE6)
  5-amino-1-(5-phospho-D-ribosyl)imidazole-4-carboxylate + H(+) = 5-amino-1-(5-phospho-beta-D-ribosyl)imidazole + CO2 [RHEA:10792]

Sub-pathway: 5-amino-1-(5-phospho-D-ribosyl)imidazole-4-carboxamide from 5-amino-1-(5-phospho-D-ribosyl)imidazole-4-carboxylate
Step 2 of 2: adenylosuccinate lyase (EC 4.3.2.2). Genes: ZYRO0B07964g (C5DRF1)
  N(6)-(1,2-dicarboxyethyl)-AMP = fumarate + AMP [RHEA:16853]
  (2S)-2-[5-amino-1-(5-phospho-beta-D-ribosyl)imidazole-4-carboxamido]succinate = 5-amino-1-(5-phospho-beta-D-ribosyl)imidazole-4-carboxamide + fumarate [RHEA:23920]

Not placed at a step:
Other members. Genes: ZYRO0A05170g (C5DPQ1)
